# Protein translocation > nucleus > nucleocytoplasmic transport > nuclear transport receptor activities > export karyopherin (XPO7)

Organism: Marchantia polymorpha
Source: MapMan bin assignment (MapMan store resource 538)

Genes assigned to this bin (2):
- mapoly0017s0001
- mapolyy_b0019

Identifier: 23.5.2.1.12
Parent bin: Protein translocation > nucleus > nucleocytoplasmic transport > nuclear transport receptor activities
